Target: Map2k5
Organism: Rattus norvegicus (translated from human by orthology)
Evidence: text mining, prediction, high-throughput screens or automatic expansion of pathway diagrams; not curated as such by hand
Identifier: Q62862
Protein name: Dual specificity mitogen-activated protein kinase kinase 5

Text-mined or predicted regulation:
Prkcb (Protein kinase C beta type) acts on Map2k5 [NetworKIN; PMID 17570479]
A6HC66 regulates transcription of Map2k5 [PAZAR, DoRothEA confidence D; PMID 21447827]
A6HDG5 induces transcription of Map2k5 [ExTRI; PMID 16394135]
Eno1-ps1 induces transcription of Map2k5 [ExTRI; PMID 15805119]
Eno1-ps20 induces transcription of Map2k5 [ExTRI; PMID 15805119]
Esr1 induces transcription of Map2k5 [ExTRI, PAZAR, DoRothEA confidence D; PMID 23950888]
Esr2 induces transcription of Map2k5 [ExTRI, ReMap, DoRothEA confidence D; PMID 23950888]
Klf2 (Krueppel-like factor 2) induces transcription of Map2k5 [ExTRI; PMID 16166637]
Transcription factors without a cited paper, each regulates transcription of Map2k5: A0A8I5ZY95, B0BMU5 [JASPAR, ReMap, DoRothEA confidence C]; A0A8I6ADX8, A6IHU9, A6ILF7, A6JL60, Bmal1, Hmbox1, Irf9, Meis1, Meis2, Nr2c2, Pdx1, Pknox1, Pou4f2, Q6MG87, Sox11, Znf143 [ReMap, DoRothEA confidence D]; A6KC47, E2f4, Ets1, Fos, Foxa1, Gata3, Hnf4a, Mitf, Runx1, Spi1, Tal1, Tfap2c [PAZAR, DoRothEA confidence D]; Myc [RegNetwork, TRED, DoRothEA confidence D]
Phosphorylation at Ser133 by Mapk7 [PhosphoNetworks]
Phosphorylation at Ser311 by A6J2Q3 [NCI-PID, REACH; PMID 11073940, 25861671]; A0A0G2K8Y1 [REACH; PMID 25861671]
Phosphorylation at Thr315 by A6J2Q3 [NCI-PID, REACH; PMID 11073940, 25861671]; A0A0G2K8Y1 [REACH; PMID 25861671]; Prkcb [KEA; PMID 17570479]